EMBL GEMs Acinetobacter rudis DSM 24031: Nucleotides
Organism: Acinetobacter rudis DSM 24031
3 reactions and 3 genes.
The model file names no subsystems; reactions are grouped by the subsystem or pathway that their identifiers have in BiGG, VMH, KEGG or MetaCyc, so a group may be only a fragment of its pathway.

1. Adenylate kinase (CPK1)
   CMP + CTP <-> 2 CDP  (cytosol)
   Genes: WP_016655278.1

2. Adenylate kinase (CYTK2_1)
   CTP + DCMP <-> CDP + DCDP  (cytosol)
   Genes: WP_016655278.1

3. Sulfate adenylyltransferase (SADT), EC 2.7.7.4
   ATP + H+ + Sulfate -> Adenosine 5'-phosphosulfate + Diphosphate  (cytosol)
   Genes: WP_016655312.1 and WP_016655313.1

Genes: WP_016655278.1, WP_016655312.1, WP_016655313.1